Organism: Fragaria vesca
Source: MapMan bin assignment (PLAZA 5.0)

Genes assigned to this bin (1):
- FvH4_2g23390

MapMan bin: Protein modification > acetylation > NatB N-terminal acetylase complex > catalytic component NAA20
Identifier: 18.2.2.1
Parent bin: Protein modification > acetylation > NatB N-terminal acetylase complex
